Glycolysis / Gluconeogenesis in Rhodococcus defluvii Ca11
Subsystem of EMBL GEMs Rhodococcus defluvii Ca11, a genome-scale metabolic model of Rhodococcus defluvii Ca11. It holds 23 reactions and 32 genes.
The model file names no subsystems; reactions are grouped by the subsystem or pathway that their identifiers have in BiGG, VMH, KEGG or MetaCyc, so a group may be only a fragment of its pathway.

- Ethanol + Nicotinamide adenine dinucleotide phosphate ⇌ Acetaldehyde + H+ + Nicotinamide adenine dinucleotide phosphate - reduced in the cytosol. Alcohol dehydrogenase (ethanol, NADP) (EC 1.1.1.1, 1.1.1.184, 1.1.1.2), encoded by WP_031939560.1 or WP_051918567.1.
- D-Glycerate 2-phosphate ⇌ H2O + Phosphoenolpyruvate in the cytosol. Enolase (EC 4.2.1.11), encoded by WP_031940014.1.
- ADP + H+ + Phosphoenolpyruvate → ATP + Pyruvate in the cytosol. Pyruvate kinase (EC 2.7.1.40), encoded by WP_081880727.1.
- L-Lactate + Nicotinamide adenine dinucleotide ⇌ H+ + Nicotinamide adenine dinucleotide - reduced + Pyruvate in the cytosol. L-lactate dehydrogenase (EC 1.1.1.27), encoded by WP_031937717.1.
- Coenzyme A + Nicotinamide adenine dinucleotide + Pyruvate → Acetyl-CoA + CO2 + Nicotinamide adenine dinucleotide - reduced in the cytosol. Pyruvate dehydrogenase (EC 2.3.1.12), encoded by WP_031936306.1 and WP_031939589.1 and WP_031940771.1.
- ATP + H2O + Pyruvate → AMP + 2 H+ + Phosphoenolpyruvate + Phosphate in the cytosol. Phosphoenolpyruvate synthase (EC 2.7.9.2), encoded by WP_031937970.1.
- Beta D glucose 6 phosphate ⇌ D-Fructose 6-phosphate in the cytosol. Glucose 6 phosphate isomerase (EC 5.3.1.9), no gene assigned.
- ATP + D-Fructose 6-phosphate → ADP + D-Fructose 1,6-bisphosphate + H+ in the cytosol. Phosphofructokinase (EC 2.7.1.11), encoded by WP_031937974.1 and WP_031938970.1.
- D-Fructose 1,6-bisphosphate ⇌ Dihydroxyacetone phosphate + Glyceraldehyde 3-phosphate in the cytosol. Fructose-bisphosphate aldolase (EC 4.1.2.13), encoded by WP_031938174.1.
- Dihydroxyacetone phosphate ⇌ Glyceraldehyde 3-phosphate in the cytosol. Triose-phosphate isomerase (EC 5.3.1.1), encoded by WP_031937508.1.
- Glyceraldehyde 3-phosphate + Nicotinamide adenine dinucleotide + Phosphate ⇌ 3-Phospho-D-glyceroyl phosphate + H+ + Nicotinamide adenine dinucleotide - reduced in the cytosol. Glyceraldehyde-3-phosphate dehydrogenase (EC 1.2.1.59), encoded by WP_031937510.1.
- 3-Phospho-D-glycerate + ATP ⇌ 3-Phospho-D-glyceroyl phosphate + ADP in the cytosol. Phosphoglycerate kinase (EC 2.7.2.3), encoded by WP_031937509.1.
- D-Fructose 1,6-bisphosphate + H2O → D-Fructose 6-phosphate + Phosphate in the cytosol. Fructose-bisphosphatase (EC 3.1.3.11), encoded by WP_031939381.1.
- D-Glucose 6-phosphate ⇌ D-Fructose 6-phosphate in the cytosol. Glucose-6-phosphate isomerase (EC 5.3.1.9), encoded by WP_031938717.1.
- Nicotinamide adenine dinucleotide + Dihydrolipolprotein → H+ + Nicotinamide adenine dinucleotide - reduced + Lipoylprotein in the cytosol. Glycine-cleavage complex (EC 1.8.1.4), encoded by WP_031936532.1 or WP_031939377.1 or (WP_031938599.1 and WP_031938722.1).
- ATP + D-Glucose → ADP + D-Glucose 6-phosphate + H+ in the cytosol. Hexokinase (D-glucose:ATP) (EC 2.7.1.2), encoded by WP_031936360.1 or WP_031937056.1.
- GTP + Oxaloacetate → CO2 + GDP + Phosphoenolpyruvate in the cytosol. PEPCK re (EC 4.1.1.32), encoded by WP_031936368.1.
- D-Glycerate 2-phosphate ⇌ 3-Phospho-D-glycerate in the cytosol. Phosphoglycerate mutase (EC 5.4.2.12), encoded by WP_031937235.1 or WP_031937701.1 or WP_031940636.1 or WP_081880609.1.
- Glycogen → Branching glycogen in the cytosol. 1,4-alpha-glucan branching enzyme (glycogen -> bglycogen) (EC 2.4.1.18), encoded by WP_031939833.1.
- Branching glycogen → Glycogen in the cytosol. Glycogen debranching enzyme (bglycogen -> glycogen) (EC 2.4.1.18), encoded by WP_031937138.1.
- Glycogen + Phosphate → D-Glucose 1-phosphate in the cytosol. Glycogen phosphorylase, encoded by WP_031939833.1 or WP_031939837.1.
- ATP + D-Glucose 1-phosphate + H+ → ADPglucose + Diphosphate in the cytosol. Glucose-1-phosphate adenylyltransferase (EC 2.7.7.27), encoded by WP_031939937.1.
- ADPglucose → ADP + Glycogen + H+ in the cytosol. Glycogen synthase (ADPGlc) (EC 2.4.1.21), no gene assigned.